geranylgeranyl diphosphate biosynthesis

Organism: Humulus lupulus
Source: HopCyc enzyme list, placed on PMN pathways by enzyme name (computationally predicted pathway/genome database)

Reactions in order:
1. (2E,6E)-farnesyl diphosphate + 3-methylbut-3-en-1-yl diphosphate => geranylgeranyl diphosphate + diphosphate (EC 2.5.1.29; FARNESYLTRANSTRANSFERASE-RXN)
   enzyme: geranylgeranyl diphosphate synthase, encoded by 001483F.G7, 004618F.G10, 001772F.G24, 002454F.G4, 009123F.G4, 001483F.G4, 002790F.G5, 006148F.G3

Genes (8): 001483F.G7, 004618F.G10, 001772F.G24, 002454F.G4, 009123F.G4, 001483F.G4, 002790F.G5, 006148F.G3

Identifier: PWY-5120
Synonyms: GGPP biosynthesis
Pathway class: Geranylgeranyl Diphosphate Biosynthesis
Part of: superpathway of phylloquinol biosynthesis; superpathway of geranylgeranyldiphosphate biosynthesis I (via mevalonate); superpathway of geranylgeranyl diphosphate biosynthesis II (via MEP)
Linked pathways: (2E,6E)-farnesyl diphosphate -> trans, trans-farnesyl diphosphate biosynthesis
Evidence in the reference record: computational

Summary (from the reference record of this pathway):
General Information: Geranylgeranyl pyrophosphate (GGPP) is a crucial compound involved in the biosynthesis of a variety of terpenoids including chlorophylls, carotenoids, tocopherols, plastoquinones, and the plant hormones gibberellin and abscisic acid [PMID 12427975]. Moreover, GGPP is also used in posttranslational modifications of proteins (geranylgeranylation) which is important for membrane adhesion as well as the function of some proteins [PMID 11500541, 16183844]. In plants, GGPP is synthesized in two compartments at least: the cytosol and plastids. In both these compartments the formation of GGPP from isopentenyl pyrophosphate (IPP) and dimethylallyl pyrophosphate (DMAPP) is achieved through the same sequence of reactions, but the origin of the IPP and DMAPP differs. In the plastid, these compounds come from the methylerythritol phosphate pathway I whereas in the cytosol, they come from the mevalonate pathway I. The metabolic fate of GGPP also differs in the two compartments. Cytosolic GGPP is primarily used for protein geranylgeranylation whereas plastidic GGPP is used as an input into many important metabolic pathways [PMID 12427975].
